MapMan bin: RNA processing > RNA modification > mRNA polyadenylation > Cleavage and Polyadenylation Specificity Factor (CPSF) complex
Species: Manihot esculenta
Database: MapMan bin assignment (MapMan store resource 540)
Identifier: 16.2.2.2
Parent bin: RNA processing > RNA modification > mRNA polyadenylation
Child terms with annotated genes: RNA processing > RNA modification > mRNA polyadenylation > Cleavage and Polyadenylation Specificity Factor (CPSF) complex > component CPSF160/Yhh1 (1); RNA processing > RNA modification > mRNA polyadenylation > Cleavage and Polyadenylation Specificity Factor (CPSF) complex > phosphatase component Ssu72 (2); RNA processing > RNA modification > mRNA polyadenylation > Cleavage and Polyadenylation Specificity Factor (CPSF) complex > component CPSF100/Ydh1 (1); RNA processing > RNA modification > mRNA polyadenylation > Cleavage and Polyadenylation Specificity Factor (CPSF) complex > nuclease component CPSF73-I (1); RNA processing > RNA modification > mRNA polyadenylation > Cleavage and Polyadenylation Specificity Factor (CPSF) complex > nuclease component CPSF73-II (1); RNA processing > RNA modification > mRNA polyadenylation > Cleavage and Polyadenylation Specificity Factor (CPSF) complex > component CPSF30/Yth1 (2); RNA processing > RNA modification > mRNA polyadenylation > Cleavage and Polyadenylation Specificity Factor (CPSF) complex > component Fip1 (2); RNA processing > RNA modification > mRNA polyadenylation > Cleavage and Polyadenylation Specificity Factor (CPSF) complex > component Pfs2/FY (2); RNA processing > RNA modification > mRNA polyadenylation > Cleavage and Polyadenylation Specificity Factor (CPSF) complex > ubiquitin ligase component PQT3/MPE1 (4); RNA processing > RNA modification > mRNA polyadenylation > Cleavage and Polyadenylation Specificity Factor (CPSF) complex > component Symplekin/Pta1 (2)

RNA processing > RNA modification > mRNA polyadenylation > Cleavage and Polyadenylation Specificity Factor (CPSF) complex > component CPSF160/Yhh1 (1):
- LOC110617284 (cleavage and polyadenylation specificity factor subunit 1)

RNA processing > RNA modification > mRNA polyadenylation > Cleavage and Polyadenylation Specificity Factor (CPSF) complex > phosphatase component Ssu72 (2):
LOC110600061, LOC110617650

RNA processing > RNA modification > mRNA polyadenylation > Cleavage and Polyadenylation Specificity Factor (CPSF) complex > component CPSF100/Ydh1 (1):
LOC110600371

RNA processing > RNA modification > mRNA polyadenylation > Cleavage and Polyadenylation Specificity Factor (CPSF) complex > nuclease component CPSF73-I (1):
LOC110624826

RNA processing > RNA modification > mRNA polyadenylation > Cleavage and Polyadenylation Specificity Factor (CPSF) complex > nuclease component CPSF73-II (1):
manes.17g084000

RNA processing > RNA modification > mRNA polyadenylation > Cleavage and Polyadenylation Specificity Factor (CPSF) complex > component CPSF30/Yth1 (2):
manes.06g055600, LOC110599674

RNA processing > RNA modification > mRNA polyadenylation > Cleavage and Polyadenylation Specificity Factor (CPSF) complex > component Fip1 (2):
LOC110599664, LOC110618010

RNA processing > RNA modification > mRNA polyadenylation > Cleavage and Polyadenylation Specificity Factor (CPSF) complex > component Pfs2/FY (2):
- LOC110613676 (flowering time control protein FY)
- LOC110626340 (flowering time control protein FY)

RNA processing > RNA modification > mRNA polyadenylation > Cleavage and Polyadenylation Specificity Factor (CPSF) complex > ubiquitin ligase component PQT3/MPE1 (4):
- LOC110602872 (E3 ubiquitin ligase PQT3-like)
- LOC110603491 (E3 ubiquitin ligase PQT3-like)
- LOC110609777 (E3 ubiquitin ligase PQT3-like)
- LOC110629231 (E3 ubiquitin ligase PQT3-like)

RNA processing > RNA modification > mRNA polyadenylation > Cleavage and Polyadenylation Specificity Factor (CPSF) complex > component Symplekin/Pta1 (2):
LOC110606635, LOC110622332
